Heparin biosynthesis in Nyctibius grandis

Class: Glycan metabolism. Proteins placed by automatic annotation (unreviewed entries).

Member: heparosan-N-sulfate-glucuronate 5-epimerase (EC 5.1.3.17). Genes: Glce (NYCGRA_R11574, A0A7L2H1I6)
  [heparosan-N-sulfate](n) = [heparan-N-sulfate](n) [RHEA:20197]
Member: [heparan sulfate]-glucosamine N-sulfotransferase (EC 2.8.2.8). Genes: Ndst1 (NYCGRA_R13526, A0A7L2GJ79)
  alpha-D-glucosaminyl-[heparan sulfate](n) + 3'-phosphoadenylyl sulfate = N-sulfo-alpha-D-glucosaminyl-[heparan sulfate](n) + adenosine 3',5'-bisphosphate + 2 H(+) [RHEA:21980]
Other members. Genes: Ndst2 (NYCGRA_R09297, A0A7L2GD88)
